2841596.3 (emmamglass/ProbioticsAndWomensHealth): Reactions with no subsystem
Organism: Hallella faecis
99 reactions and 108 genes.
Gene identifiers with a prefix, such as obj:EIO64_03340, appear to be sequence matches in KEGG and can belong to other species.

- Citrate <-> Isocitrate in the cytosol. Aconitate Hydratase, Glyoxysome (EC 4.2.1.3), encoded by obj:EIO64_03340.
- Citrate <-> Acetate + Oxaloacetate in the cytosol. Citrate Oxaloacetate-Lyase (Forming Acetate From The Pro-S Carboxymethyl Group Of Citrate) (EC 4.1.3.6), encoded by phar:NCTC13077_00137 or sik:K710_0374 or sbg:SBG_0529.
- H2S2O3 + trdrd + O-Acetyl-L-serine <-> L-Cysteine + trdox + Acetate + H+ + Sulfite in the cytosol. O3-Acetyl-L-serine acetate-lyase (adding hydrogen sulfide) (EC 2.5.1.47, 2.5.1.49), encoded by pdn:HMPREF9137_0235 or pru:PRU_2080 or pfla:Pflav_073950 or bhl:Bache_3318 or pru:PRU_2792.
- Citrate (pro-3S)-lyase (thiol form) + ATP + Acetate <-> Citrate (pro-3S)-lyase (acetyl form) + PPi + AMP + H+ in the cytosol. Acetate:citrate-(pro-3S)-lyase(thiol-form) ligase (AMP-forming) (EC 6.2.1.22), encoded by cpor:BED41_15080.
- H2S + 3 H2O + NADP <-> Sulfite + NADPH + 5 H+ in the cytosol. Hydrogen Sulfide Nadp Oxidoreductase, encoded by rpc:RPC_0660 or mphl:MPHLCCUG_03271.
- 0.5 L-Alanine + 0.25 L-Arginine + 0.5 L-Asparagine + 0.5 L-Aspartate + 0.05 L-Cysteine + 0.25 L-Glutamine + 0.5 L-Glutamate + 0.5 Glycine + 0.05 L-Histidine + 0.5 L-Isoleucine + 0.5 L-Leucine + 0.5 L-Lysine + 0.25 L-Methionine + 0.5 L-Phenylalanine + 0.25 L-Proline + 0.5 L-Serine + 0.5 L-Threonine + 0.05 L-Tryptophan + 0.25 L-Tyrosine + 0.5 L-Valine + H2O + 20 ATP -> Protein biosynthesis + 20 ADP + 20 Phosphate in the cytosol. Protein biosynthesis, no gene assigned.
- 0.4 Protein biosynthesis + 0.15 RNA transcription + 0.05 DNA replication + 0.05 Lipid + 0.2 Cell Wall polymer + 0.2 Cofactor Pool + 20 H2O + 20 ATP -> Biomass + 20 ADP + 20 Phosphate in the cytosol. Biomass Reaction, no gene assigned.
- NAD + 4-(Phosphonooxy)-threonine -> NADH + CO2 + 3-Amino-2-oxopropyl phosphate in the cytosol. 4-(phosphonooxy)threonine:NAD oxidoreductase (EC 1.1.1.262), encoded by pdt:Prede_0874 or rhj:HZY79_12550.
- UDP-glucose + H2O + NAD -> UDPglucuronate + NADH + 4 H+ in the cytosol. Udp Glucose Nad 6 Oxidoreductase, encoded by peo:AS203_05715.
- N-Acetyl-beta-D-galactosaminyl-(1->4)-beta-D- glucuronosylproteoglycan + UDPglucuronate <-> beta-D-Glucuronosyl-(1->3)-N-acetyl-beta-D-galactosaminyl-(1->4)- beta-D-glucuronosylproteoglycan + UDP in the cytosol. Alpha-D-Glucuronate:N-Acetyl-Beta-D-Galactosaminyl-(1->4)-Beta-D-Glucuronosyl-Proteoglycan 3-Beta-Glucuronosyltransferase (EC 2.4.1.226), encoded by pmu:PM0775 or this:HZT40_01845 or ifl:C1H71_08995.
- 2 GTP <-> cdiGMP + 2 PPi + 2 H+ in the cytosol. Pled (EC 2.7.7.65), encoded by nko:Niako_5000 or kst:KSMBR1_1896 or arb:A9P82_06070 or pgo:FSB84_16470 or mpy:Mpsy_1340 or cohn:KCTCHS21_47500 or ade:Adeh_3473 or gsb:GSUB_10625 or ark:D6B99_09295.
- H2O + cdiGMP <-> 5'-Phosphoguanylyl(3'->5')guanosine + H+ in the cytosol. Phosphodiesterase (Misleading) (EC 3.1.4.52), encoded by vqi:CCZ37_04540.
- UDP-L-arabinofuranose <-> UDP-L-arabinose in the cytosol. Os03g0599800 protein (EC 5.4.99.30), encoded by pfus:ADJ77_02755.
- Adenylylselenate + ATP <-> 3'-Phosphoadenylylselenate + ADP + H+ in the cytosol. ATP:adenylylsulfate 3'-phosphotransferase (EC 2.7.1.25), encoded by bbt:BBta_6984 or pvs:A1sIA79_06410 or nde:NIDE0411 or brk:CWS35_01960 or bra:BRADO1063.
- D-Glucuronyl-N-acetyl-1,3-beta-D-galactosaminylproteoglycan + UDP-N-acetyl-D-galactosamine <-> N-Acetyl-beta-D-galactosaminyl-1,4-beta-D-glucuronyl-N-acetyl-1,3- beta-D-galactosaminylproteoglycan + UDP in the cytosol. Udp-N-Acetyl-D-Galactosamine:D-Glucuronyl-N-Acetyl-1,3-Beta-D-Galactosaminylproteoglycan Beta-1,4-N-Acetylgalactosaminyltransferase (EC 2.4.1.175), encoded by pmu:PM0775 or this:HZT40_01845 or ifl:C1H71_08995.
- tRNA with a 3' cytidine + CTP <-> tRNA with a 3' CC + PPi + H+ in the cytosol. CTP:tRNA cytidylyltransferase (EC 2.7.7.72), encoded by fjo:Fjoh_4906 or xoo:XOO3900.
- tRNA with a 3' CC + ATP <-> tRNA with a 3' CCA end + PPi + H+ in the cytosol. ATP:tRNA adenylyltransferase (EC 2.7.7.72), encoded by fjo:Fjoh_4906 or xoo:XOO3900.
- ATP + N-Acetyl-beta-D-glucosamine <-> 2-acetamido-2-deoxy-1-O-phosphonato-alpha-D-glucopyranose + ADP + H+ in the cytosol. ATP:N-acetyl-D-glucosamine 1-phosphotransferase (EC 2.7.1.162), encoded by rva:Rvan_3095 or pdt:Prede_2170.
- N-Acetyl-D-hexosamine + ATP <-> 2-acetamido-2-deoxy-1-O-phosphonato-alpha-D-glucopyranose + ADP + H+ in the cytosol. ATP:N-acetyl-D-hexosamine 1-phosphotransferase (EC 2.7.1.162), encoded by ahe:Arch_0012.
- CO2 + H+ + Succinyl-CoA + Reducedferredoxin <-> CoA + 2-Oxoglutarate + Oxidizedferredoxin in the cytosol. 2-oxoglutarate synthase (EC 1.2.7.3), encoded by pdn:HMPREF9137_0543 or pfus:ADJ77_03660 or pje:CRM71_05370 or pje:CRM71_05375 or pdn:HMPREF9137_1432 or asac:ATHSA_0969 or pit:PIN17_A0727.
- 2 H+ + 2 Reducedferredoxin <-> H2 + 2 Oxidizedferredoxin in the cytosol. (FeFe)-hydrogenase (EC 1.12.7.2, 1.12.99.-), encoded by atm:ANT_22050 or mfo:Metfor_0144.
- 12 Reduced-ferredoxins + 40 H2O + 40 ATP + N2 <-> 12 Oxidized-ferredoxins + 40 ADP + 40 Phosphate + 2 NH3 + 26 H+ + 3 H2 in the cytosol. rxn41598_c (EC 1.18.6.2), no gene assigned.
- Isopentenyldiphosphate + DMAPP + H2 <-> PPi + 4 H+ + neryl diphosphate in the cytosol. RXN-11289, no gene assigned.
- neryl diphosphate + 3 H+ <-> neryl cation + PPi in the cytosol. RXN-11280, no gene assigned.
- neryl cation <-> alpha-terpinyl cation + H2 in the cytosol. RXN-11281, no gene assigned.
- alpha-terpinyl cation <-> H+ + (-)-beta-Phellandrene in the cytosol. RXN-11287, no gene assigned.
- Adenosine 3-5-bisphosphate + H2O -> Phosphate + AMP in the cytosol. 3'(2'),5'-BISPHOSPHATE-NUCLEOTIDASE-RXN (EC 3.1.3.7), encoded by kst:KSMBR1_2007 or dat:HRM2_10850 or pdt:Prede_0472.
- N-Acetylmuramoyl-Ala + H2O <-> N-Acetyl-D-muramoate + L-Alanine in the cytosol. N-Acetylmuramoyl-Ala amidohydrolase (EC 3.5.1.28), encoded by lys:LBYS11_15145 or aso:SFBmNL_00249 or gli:GLN3_16990 or pdt:Prede_2714 or cno:NT01CX_2157 or tfr:BR63_12665.
- ATP + D-Fructose <-> ADP + H+ + D-fructose-6-phosphate in the cytosol. Fructokinase (EC 2.7.1.1, 2.7.1.4), encoded by pdt:Prede_1504 or peo:AS203_11330.
- Dihydrolipoamide + NAD <-> NADH + H+ + Lipoamide in the cytosol. Dihydrolipoamide Dehydrogenase (EC 1.8.1.4), encoded by pdt:Prede_1945.
- Lipoamide + H+ + 3-Methyl-2-oxobutanoate -> S-(2-Methylpropionyl)-dihydrolipoamide + CO2 in the cytosol. 3-Methyl-2-Oxobutanoate:Lipoamide Oxidoreductase(Decarboxylating And Acceptor-2-Methylpropanoylating) (EC 1.2.4.4), encoded by stq:Spith_2022.
- 2-Oxo-3-methylvalerate + H+ + Lipoamide <-> S-(2-Methylbutanoyl)-dihydrolipoamide + CO2 in the cytosol. 2-oxoisovalerate dehydrogenase, putative / 3-methyl-2-oxobutanoate dehydrogenase, putative / branched-chain alpha-keto acid dehydrogenase E1 alpha subunit, putative (EC 1.2.4.4), encoded by stq:Spith_2022.
- H2O + 2 NAD + L-Histidinol <-> 2 NADH + 3 H+ + L-Histidine in the cytosol. Histidinol dehydrogenase (EC 1.1.1.23), encoded by pdt:Prede_0673 or tpi:TREPR_3204.
- Base Q + tRNA guanine <-> tRNA queuine + Guanine in the cytosol. tRNA-guanine:queuine tRNA-ribosyltransferase (EC 2.4.2.29), encoded by pfus:ADJ77_02945 or psf:PSE_3210.
- Monocarboxylic acid amide + H2O <-> Carboxylic acid + NH3 in the cytosol. Monocarboxylic acid amide amidohydrolase (EC 3.5.1.4), encoded by lagg:B0E33_10030 or vei:Veis_0353.
- 37 1-4-Dihydroxy-2-naphthoate + 14 Farnesylfarnesylgeraniol <-> 27 CO2 + 14 PPi + 135 H+ + 47 2dmmq7 in the cytosol. R05617_c, encoded by pdn:HMPREF9137_0214.
- Cobalt-precorrin 6B + 2 S-Adenosyl-L-methionine <-> Cobalt-precorrin 8 + CO2 + 2 S-Adenosyl-homocysteine + H+ in the cytosol. precorrin-6Y C5,15-methyltransferase (decarboxylating) (EC 2.1.1.132), encoded by mema:MMAB1_2025.
- dTDPglucose <-> dTDP-galactose in the cytosol. dTDPglucose 4-epimerase (EC 5.1.3.2), encoded by bvs:BARVI_07710 or pdt:Prede_0683.
- D-Glc-beta-(1->4)-Glc-alpha-1-diphospho-ditrans,octacis-undecaprenol + GDP-mannose <-> D-Man-alpha-(1->3)-D-Glc-beta-(1->4)-D-Glc-alpha-1-diphospho-ditrans,octacis-undecaprenol + GDP in the cytosol. GDP-mannose:D-Glc-beta-(1->4)-Glc-alpha-1-diphospho-ditrans,octacis-undecaprenol 3-alpha-mannosyltransferase (EC 2.4.1.252), encoded by mmb:Mmol_1788.
- Starch <-> Dextrin in the cytosol. Alpha-Amylase, Amy3, Putative / 1,4-Alpha-D-Glucan Glucanohydrolase, Putative (EC 3.2.1.1), encoded by pdn:HMPREF9137_0727 or pdt:Prede_2161 or gct:GC56T3_2854 or pit:PIN17_A0177.
- H+ + 5 PRPP + 3 Quinolinate -> 13 CO + 6 PPi + 3 Nicotinate ribonucleotide in the cytosol. Nicotinate Nucleotide Pyrophosphate Phosphoribosyltransferase Carboxylating, encoded by pru:PRU_0740.
- 4 Cytochrome c2+ + O2 + 4 H+ <-> 4 Cytochrome c3+ + 2 H2O in the cytosol. Cytochrome C Oxidase (EC 1.7.2.1, 1.9.3.1), encoded by hhy:Halhy_4875.
- 3 O2 + 12 H+ + 4 Cytochrome c2+ <-> 6 H2O + 4 Cytochrome c3+ in the cytosol. Ferrocytochrome C Oxygen Oxidoreductase, no gene assigned.
- Purine + Ribose 1-phosphate -> Nebularine + Phosphate in the cytosol. Purine-Nucleoside:Phosphate Ribosyltransferase (EC 2.4.2.1), encoded by pru:PRU_0310 or bpj:B2904_orf1129.
- Cyanoglycoside + H2O <-> Cyanohydrin + D-Glucose in the cytosol. Cyanoglycoside glucohydrolase (EC 3.2.1.21), encoded by noa:BKM31_32915 or salh:HMF8227_00894.
- D-Glucose + Galactose -> LACT + H2O in the cytosol. B-Galactosidase (EC 3.2.1.108, 3.2.1.23), encoded by pdt:Prede_1042 or alq:C7Y71_005080 or pdt:Prede_0791 or ttf:THTE_2820 or pms:KNP414_06207 or psn:Pedsa_3402 or pdt:Prede_1157 or alus:STSP2_02529 or pmz:HMPREF0659_A7183 or pbk:Back11_57910 or bsa:Bacsa_2779.
- 2-Hydroxyethyl-ThPP + Pyruvate <-> (2S)-2-hydroxy-2-methyl-3-oxobutanoate + TPP in the cytosol. (S)-2-Acetolactate pyruvate-lyase (carboxylating) (EC 2.2.1.6), encoded by pdt:Prede_0815 or pdt:Prede_0816.
- 2-Oxobutyrate + 2-Hydroxyethyl-ThPP <-> 2-Aceto-2-hydroxybutanoate + TPP in the cytosol. (S)-2-Aceto-2-hydroxybutanoate pyruvate-lyase (carboxylating) (EC 2.2.1.6), encoded by pdt:Prede_0815 or pdt:Prede_0816.
- Pyruvate + 2-Hydroxyethyl-ThPP <-> TPP + ALCTT in the cytosol. 2-Acetolactate pyruvate-lyase (carboxylating) (EC 2.2.1.6), encoded by pdt:Prede_0815 or pdt:Prede_0816.
- Undecaprenyl phosphate alpha-L-Ara4N + kdo2-lipid a <-> alpha-Kdo-(2->4)-alpha-Kdo-(2->6)-[4-P-L-Ara4N]-lipid A + (2Z,6Z,10Z,14Z,18Z,22Z,26Z,30Z,34E,38E)-3,7,11,15,19,23,27,31,35,39,43-undecamethyltetratetraconta-2,6,10,14,18,22,26,30,34,38,42-undecaen-1-yl phosphate in the cytosol. 4-amino-4-deoxy-alpha-L-arabinopyranosyl ditrans,octacis-undecaprenyl phosphate:KDO2-lipid A 4-amino-4-deoxy-alpha-L-arabinopyranosyltransferase (EC 2.4.2.43), encoded by alm:AO498_13515 or dod:DCS32_04285.
- (2Z,6Z,10Z,14Z,18Z,22Z,26Z,30Z,34E,38E)-3,7,11,15,19,23,27,31,35,39,43-undecamethyltetratetraconta-2,6,10,14,18,22,26,30,34,38,42-undecaen-1-yl phosphate + UDP-glucose <-> alpha-D-Glucopyranosyl-diphospho-ditrans,octacis-undecaprenol + UMP in the cytosol. UDP-glucose:ditrans,octacis-undecaprenyl-phosphate glucose phosphotransferase (EC 2.7.8.31), encoded by bxy:BXY_01710 or pbor:BSF38_00473 or psuw:WQ53_08570.
- Lipid IV(A) + Undecaprenyl phosphate alpha-L-Ara4N <-> Lipid IIA + (2Z,6Z,10Z,14Z,18Z,22Z,26Z,30Z,34E,38E)-3,7,11,15,19,23,27,31,35,39,43-undecamethyltetratetraconta-2,6,10,14,18,22,26,30,34,38,42-undecaen-1-yl phosphate in the cytosol. Undecaprenyl Phosphate-Alpha-L-Ara4N Transferase (EC 2.4.2.43), encoded by alm:AO498_13515 or dod:DCS32_04285.
- kdo2-lipid iva + Undecaprenyl phosphate alpha-L-Ara4N <-> 4'-alpha-L-Ara4N-alpha-KDO-(2->4)-alpha-KDO-(2->6)-lipid IVA + (2Z,6Z,10Z,14Z,18Z,22Z,26Z,30Z,34E,38E)-3,7,11,15,19,23,27,31,35,39,43-undecamethyltetratetraconta-2,6,10,14,18,22,26,30,34,38,42-undecaen-1-yl phosphate in the cytosol. Undecaprenyl Phosphate-Alpha-L-Ara4N Transferase (EC 2.4.2.43), encoded by alm:AO498_13515 or dod:DCS32_04285.
- Acyl-[acyl-carrier protein] + NADP <-> trans-2,3-Dehydroacyl-[acyl-carrier protein] + NADPH + H+ in the cytosol. 1.3.1.10-RXN (EC 1.3.1.104, 1.3.1.39), encoded by toh:BCB71_09560.
- 5beta-Cholestane-3alpha,7alpha,26-triol + NAD <-> 3alpha,7alpha-Dihydroxy-5beta-cholestan-26-al + NADH + H+ in the cytosol. rxn03282 (EC 1.1.1.1), encoded by bfr:BF1290.
- H2O + Melibiose <-> Galactose + ALPHA-D-GLUCOSE in the cytosol. Melibiose Galactohydrolase (Glc-A), encoded by pje:CRM71_07730 or orh:Ornrh_1411.
- tRNA uridine + C15812 + ATP <-> tRNA containing s2U + C15811 + PPi + AMP in the cytosol. [enzyme]-S-sulfanylcysteine:tRNA-uridine sulfurtransferase(ATP-hydrolysing) (EC 2.8.1.4), encoded by bth:BT_0155.
- H2O + ATP + Selenomethionine <-> Se-Adenosylselenomethionine + Phosphate + PPi + H+ in the cytosol. Atp:L-Selenomethione S-Adenosyltransferase (EC 2.5.1.6), encoded by pit:PIN17_A0652.
- Vitamin K + NADH + H+ <-> Reduced Vitamin K + NAD in the cytosol. NADH:(quinone-acceptor) oxidoreductase (EC 1.6.5.2), encoded by bsca:BBSC_1291.
- O2 + 2 Nitrite -> 2 Nitrate + 2 H+ in the cytosol. nitrite oxidase, no gene assigned.
- 1,2-Diacyl-sn-glycerol dihexadecanoyl + UDP-glucose <-> Monoglucosyl-1,2 dipalmitoylglycerol + UDP in the cytosol. palmitoyl-UDP-glucosyltransferase (monoglucosyl), no gene assigned.
- 0.005 Phosphatidylglycerophosphate ditetradecanoyl + 0.005 Phosphatidylglycerophosphate dihexadecanoyl + 0.005 Phosphatidylglycerol dioctadecanoyl + 0.005 Diglucosyl-1,2 dipalmitoylglycerol + 0.005 Diglucosyl-1,2 dimyristoylglycerol + 0.005 Monoglucosyl-1,2 dimyristoylglycerol + 0.005 Monoglucosyl-1,2 dipalmitoylglycerol -> Lipid in the cytosol. Lipid composition, no gene assigned.
- UDP-glucose + Monoglucosyl-1,2 dipalmitoylglycerol <-> UDP + Diglucosyl-1,2 dipalmitoylglycerol in the cytosol. palmitoyl-UDP-glucosyltransferase (diglucosyl), no gene assigned.
- L-Serine + 2-Oxobutyrate -> H2O + H+ + N-Acetyl-L-glutamate in the cytosol. Dehydropeptidase Ii (EC 3.5.1.14), no gene assigned.
- NADH-P-OR-NOP + O2 + 2 H+ + ABEE <-> p-Aminophenol + NAD(P)+ + H2O + CO2 in the cytosol. 4-Aminobenzoate Hydroxylase (EC 1.14.13.27), no gene assigned.
- 0.005 Mn2+ + 0.005 Na+ + 0.005 Ca2+ + 0.005 K+ + 0.005 BIOT + 0.005 PAN + 0.005 Pyridoxol + 0.005 Folate + 0.005 Nicotinamide + 0.005 ABEE + 0.005 Riboflavin + 0.005 Thiamin + 0.005 Co2+ + 0.005 Mg + 0.005 Fe2+ + 0.005 Cl- + 0.005 Acetyl-CoA + 0.0005 CoA + 0.0005 FAD + 0.005 NAD + 0.005 NADH + 0.005 NADP + 0.005 NADPH + 0.005 ATP + 0.005 ADP + 0.5 Phosphate + 0.005 PPi + 0.005 GTP + 0.005 GDP -> Cofactor Pool in the cytosol. Cofactor Pool, no gene assigned.
- 7 NADH + PPi + AMP + 8 Acetyl-CoA + 8 H+ + 7 FADH2 -> 7 H2O + ATP + 7 NAD + 8 CoA + 7 FAD + Palmitate in the cytosol. Fatty acid oxidation (n-C16:0), no gene assigned.
- 2-hexadecanoyl-sn-glycerol 3-phosphate + H2O <-> 2 H+ + Glycerol-3-phosphate + Palmitate in the cytosol. Lysophospholipase L2 (2-acylglycerophosphotidate, n-C16:0) (EC 3.1.1.5), no gene assigned.
- 2-tetradecanoyl-sn-glycerol 3-phosphate + H2O <-> Myristic acid + 2 H+ + Glycerol-3-phosphate in the cytosol. Lysophospholipase L2 (2-acylglycerophosphotidate, n-C14:0) (EC 3.1.1.5), no gene assigned.
- H2O + 2-octadecanoyl-sn-glycerol 3-phosphate <-> 2 H+ + Glycerol-3-phosphate + ocdca in the cytosol. Lysophospholipase L2 (2-acylglycerophosphotidate, n-C18:0) (EC 3.1.1.5), no gene assigned.
- PPi + Glycerol <-> Phosphate + H+ + Glycerol-3-phosphate in the cytosol. Diphosphate:Glycerol 1-Phosphotransferase (EC 2.7.1.79), no gene assigned.
- Glycerol-3-phosphate + CDP-1,2-ditetradecanoylglycerol <-> CMP + Phosphatidylglycerophosphate ditetradecanoyl in the cytosol. Phosphatidylglycerol synthase (n-C14:0) (EC 2.7.8.5), no gene assigned.
- Glycerol-3-phosphate + CDP-1,2-dihexadecanoylglycerol <-> CMP + Phosphatidylglycerophosphate dihexadecanoyl in the cytosol. Phosphatidylglycerol synthase (n-C16:0) (EC 2.7.8.5), no gene assigned.
- 1,2-dioctadecanoyl-sn-glycerol 3-phosphate + H2O <-> ocdca + 2-octadecanoyl-sn-glycerol 3-phosphate + H+ in the cytosol. Phospholipase A1 (phosphatidate, n-C18:0) (periplasm) (EC 3.1.1.32), no gene assigned.
- H2O + 1,2-ditetradecanoyl-sn-glycerol 3-phosphate <-> H+ + Myristic acid + 2-tetradecanoyl-sn-glycerol 3-phosphate in the cytosol. Phospholipase A1 (phosphatidate, n-C14:0) (periplasm) (EC 3.1.1.32), no gene assigned.
- 1,2-dihexadecanoyl-sn-glycerol 3-phosphate + H2O <-> H+ + Palmitate + 2-hexadecanoyl-sn-glycerol 3-phosphate in the cytosol. Phospholipase A1 (phosphatidate, n-C16:0) (periplasm) (EC 3.1.1.32), no gene assigned.
- 2 NADPH + 3 H+ + Malonyl-CoA + Palmitate -> H2O + 2 NADP + CoA + CO2 + ocdca in the cytosol. fatty acid synthase (n-C18:0), no gene assigned.
- Fenchyl alcohol + NAD + H+ <-> (S)-(-)-Citronellal + NADH in the cytosol. alcohol dehydrogenase [NAD(P)+] (EC 1.1.1.71), no gene assigned.
- H2O + NAD + (S)-(-)-Citronellal <-> NADH + Decanoate in the cytosol. Aldehyde Dehydrogenase [Nad(P)+] (EC 1.2.1.5), no gene assigned.
- 6 NADH + PPi + AMP + 7 Acetyl-CoA + 7 H+ + 6 FADH2 -> 6 H2O + ATP + 6 NAD + 7 CoA + 6 FAD + Myristic acid in the cytosol. Fatty acid oxidation (tetradecanoate), no gene assigned.
- dATP + 0.5 dCTP + TTP + 0.5 dGTP + 4 ATP + H2O -> DNA replication + 4 ADP + 4 Phosphate + PPi in the cytosol. DNA replication, no gene assigned.
- 8 NADH + PPi + AMP + 9 Acetyl-CoA + 9 H+ + 8 FADH2 -> 8 H2O + ATP + 8 NAD + 9 CoA + 8 FAD + ocdca in the cytosol. Fatty acid oxidation (octadecanoate), no gene assigned.
- 5 NADH + PPi + AMP + 6 Acetyl-CoA + 6 H+ + 5 FADH2 -> 5 H2O + ATP + 5 NAD + 6 CoA + 5 FAD + ddca in the cytosol. Fatty acid oxidation (Dodecanoate, Lauric Acid, C12:0), no gene assigned.
- 1,2-Diacyl-sn-glycerol ditetradecanoyl + ATP <-> ADP + 1,2-ditetradecanoyl-sn-glycerol 3-phosphate in the cytosol. diacylglycerol kinase (n-C14:0) (EC 2.7.1.107), no gene assigned.
- 1,2-ditetradecanoyl-sn-glycerol 3-phosphate + CTP <-> CDP-1,2-ditetradecanoylglycerol + PPi + H+ in the cytosol. CDP-diacylglycerol synthetase (n-C14:0) (EC 2.7.7.41), no gene assigned.
- N-Acetyl-beta-D-mannosaminyl-1,4-N-acetyl-D- glucosaminyldiphosphoundecaprenol + CDPglycerol -> CMP + Teichoic acid in the cytosol. Teichoic acid biosynthesis, no gene assigned.
- 0.05 Teichoic acid + 1.5 generic peptidoglycan (mass) -> Cell Wall polymer in the cytosol. Gram positive cell wall biosynthesis, no gene assigned.
- 0.5 CTP + 0.5 UTP + 2 ATP + 0.5 GTP + H2O -> RNA transcription + 2 ADP + 2 Phosphate + PPi in the cytosol. RNA transcription, no gene assigned.
- ATP + 1,2-Diacyl-sn-glycerol dihexadecanoyl <-> ADP + 1,2-dihexadecanoyl-sn-glycerol 3-phosphate in the cytosol. diacylglycerol kinase (n-C16:0) (EC 2.7.1.107), no gene assigned.
- CDP-1,2-dihexadecanoylglycerol + H2O <-> CMP + H+ + 1,2-dihexadecanoyl-sn-glycerol 3-phosphate in the cytosol. CDP-Diacylglycerol pyrophostatase (n-C16:0) (EC 3.6.1.26), no gene assigned.
- UDP-glucose + 1,2-Diacyl-sn-glycerol ditetradecanoyl <-> UDP + Monoglucosyl-1,2 dimyristoylglycerol in the cytosol. myristoyl-UDP-glucosyltransferase (monoglucosyl), no gene assigned.
- UDP-glucose + Monoglucosyl-1,2 dimyristoylglycerol <-> UDP + Diglucosyl-1,2 dimyristoylglycerol in the cytosol. myristoyl-UDP-glucosyltransferase (diglucosyl), no gene assigned.
- H2O [extracellular] + ATP [cytosol] + 2 K+ [extracellular] + 3 Na+ [extracellular] <-> ADP [cytosol] + Phosphate [cytosol] + H+ [cytosol] + 2 K+ [cytosol] + 3 Na+ [cytosol]. Sodium Pump (EC 3.6.3.9, 7.2.2.l), no gene assigned.
- Undecaprenyl-diphospho-N-acetylmuramoyl-(N-acetylglucosamine)-L-alanyl-gamma-D-glutamyl-L-lysyl-D-alanyl-D-alanine + Undecaprenyl-diphospho-N-acetylmuramoyl--N-acetylglucosamine-L-ala-D-glu-meso-2-6-diaminopimeloyl-D-ala-D-ala + 4 ATP + H2O -> generic peptidoglycan (mass) + Bactoprenyl diphosphate + 0.5 D-Alanine + 4 ADP + 4 Phosphate in the cytosol. Peptidoglycan synthesis, no gene assigned.
- H2O + 7 ATP + 14 NADPH + 8 Acetyl-CoA + 6 H+ -> 14 NADP + 7 ADP + 7 Phosphate + 8 CoA + Palmitate in the cytosol. FA_Synth, no gene assigned.
- UDP-N-acetylglucosamine + [Protein]-L-serine <-> UDP + [Protein]-3-O-(N-acetyl-D-glucosaminyl)-L-serine in the cytosol. UDP-N-acetyl-D-glucosamine:protein-O-beta-N-acetyl-D-glucosaminyl transferase (EC 2.4.1.255), encoded by mana:MAMMFC1_02625.
- [Protein]-3-O-(N-acetyl-D-glucosaminyl)-L-serine + H2O <-> [Protein]-L-serine + N-Acetyl-D-glucosamine in the cytosol. [protein]-3-O-(N-acetyl-D-glucosaminyl)-L-serine N-acetylglucosaminyl hydrolase (EC 3.2.1.169), no gene assigned.
- cardiolipin tetraoctadecanoyl + H2O <-> 1,2-dioctadecanoyl-sn-glycerol 3-phosphate + Phosphatidylglycerol dioctadecanoyl in the cytosol. cardiolipin hydrolase (periplasm, n-C18:0), no gene assigned.
- 2 Phosphatidylglycerol dioctadecanoyl <-> Glycerol + cardiolipin tetraoctadecanoyl in the cytosol. cardiolipin synthase (periplasmic, n-C18:0), no gene assigned.